(S)-3-hydroxy-3-methylglutaryl-CoA degradation in Pseudozyma flocculosa

Class: Metabolic intermediate metabolism. Proteins placed by automatic annotation (unreviewed entries).

Sub-pathway: acetoacetate from (S)-3-hydroxy-3-methylglutaryl-CoA
Step 1 of 1: hydroxymethylglutaryl-CoA lyase (EC 4.1.3.4). Genes: PSFLO_06361 (A0A5C3FBW3)
  (3S)-3-hydroxy-3-methylglutaryl-CoA = acetoacetate + acetyl-CoA [RHEA:24404]
